Taurine and hypotaurine metabolism - Urbifossiella limnaea
KEGG pathway uli00430
Organism: Urbifossiella limnaea (Prokaryotes > Bacteria > Planctomycetota > Urbifossiella)
Derived from the reference map by orthology, which does not show that the pathway is active here.
Class: Metabolism > Metabolism of other amino acids

[Reactions]
  Acetyl phosphate <=> Acetate. ATP + Acetate <=> ADP + Acetyl phosphate (R00315, EC 2.7.2.1). Catalysed by acetate kinase: ackA (ETAA1_39690).
  Taurine => 5-L-Glutamyl-taurine. (5-L-Glutamyl)-peptide + Taurine <=> Peptide + 5-L-Glutamyl-taurine (R01687, EC 2.3.2.2). Catalysed by gamma-glutamyltranspeptidase / glutathione hydrolase: ywrD (ETAA1_34130), ggt (ETAA1_50020).
  L-Alanine <=> Pyruvate. L-Alanine + NAD+ + H2O <=> Pyruvate + Ammonia + NADH + H+ (R00396, EC 1.4.1.1). Catalysed by alanine dehydrogenase: ald (ETAA1_42360).

[Compounds on the reference map, across all species]
Pyruvate; Acetyl-CoA; L-Glutamate; 2-Oxoglutarate; Acetate; L-Alanine; Acetaldehyde; Sulfite; L-Cysteine; Acetyl phosphate; Taurine; L-Cysteate; Hypotaurine; Sulfoacetaldehyde; 3-Sulfino-L-alanine; Cysteamine; Taurocyamine; N-Phosphotaurocyamine; Taurocholate; 2-Hydroxyethanesulfonate; 5-L-Glutamyl-taurine; Aminoacetaldehyde; Sulfoacetate; Sulfoacetyl-CoA

[Related pathways]
  Cysteine and methionine metabolism; Cyanoamino acid metabolism; Glutathione metabolism; Pyruvate metabolism; Sulfur metabolism
